# Vancomycin resistance - Acidipropionibacterium acidipropionici ATCC 4875
KEGG pathway pbo01502
Organism: Acidipropionibacterium acidipropionici ATCC 4875 (Prokaryotes > Bacteria > Actinomycetota > Acidipropionibacterium)
The steps and any description are KEGG's general ones. This genome's genes are matched to them by orthology.
Class: Human Diseases > Drug resistance: antimicrobial

Vancomycin (VCM) is a glycopeptide antibiotic agent that inhibits the synthesis of peptidolgycan in the production of bacterial cell walls. It is active in most Gram-positive bacteria and acts by binding to the D-Ala-D-Ala C-terminus of pentapeptide, thus blocking the addition of subunits to the peptidoglycan backbone. The resistance to VCM was first described among enterococci in the late 1980s in Europe. Subsequently, vancomycin-resistant enteococci (VRE) have been observed in many countries. The genes encoding resistance are carried on plasmids that can tranfer themselves from cell to cell and on tranponsons that can jump from plamids to the chromosome. Up to now, at least six resistance operon types are characterized, namely VanA, VanB, VanC, VanD, VanE and VanG. The VanA and VanB operons are detected on plasmids or in the chromosome, whereas the rest are found in the chromosome. In addition, Streptomyces, which is non-pathogenic, non-glycopeptide-producing actinomycete, also shows high-level resistance to VCM. In Streptomyces, novel genes (vanK and vanJ) are characterized with no counterparts found in the resistance clusters of pathogenic bacteria. The expression of vancomycin resistance pathway is induced by the VanS-VanR two component system, and D-Ala-D-Lac or D-Ala-D-Ser dipsipeptides are formed in place of D-Ala-D-Ala dipeptide. Thus, VCM cannot bind to pentadepsipeptide[D-Lac] or pentadepsipeptide[D-Ser]. The D-Ala-D-Lac variation shows high levels of resistance to VCM, especially in VanA type, wheras the D-Ala-D-Ser variation shows low levels of resistance. The modified pepidoglycan can interact with cross-linking enzymes (PBPs), thus cell wall is successfully formed.

## Genes
- PACID_20480: D-alanine--D-alanine ligase 1 [K01921; EC 6.3.2.4]
- PACID_34210: D-alanine--D-alanine ligase B [K01921; EC 6.3.2.4]
- alr (PACID_31080): Alanine racemase [K01775; EC 5.1.1.1]
- murF (PACID_12810): UDP-N-acetylmuramoyl-tripeptide--D-alanyl-D-alanine ligase [K01929; EC 6.3.2.10]
- mraY (PACID_12820): Phospho-N-acetylmuramoyl-pentapeptide-transferase [K01000; EC 2.7.8.13]
- PACID_12850: UDP-N-acetylglucosamine--N-acetylmuramyl-(pentapeptide) pyrophosphoryl-undecaprenol N-acetylglucosamine transferase [K02563; EC 2.4.1.227]
